Organism: Rattus norvegicus (translated from human by orthology)
Evidence: text mining, prediction, high-throughput screens or automatic expansion of pathway diagrams; not curated as such by hand

Text-mined or predicted regulation:
1. Hr induces transcription of [this gene product] [ExTRI; PMID 23378579]
2. Transcription factors without a cited paper, each regulates transcription of [this gene product]: A0A0A0MY02, Ets1, Hbp1, Maz, Pax6 [ReMap, DoRothEA confidence D]; A0A8I5ZMQ8, E2f4, Esr1, Hnf4a, Tfap2c [PAZAR, DoRothEA confidence D]; Egr1 [HOCOMOCO, PAZAR, DoRothEA confidence C]; Fos [ENCODE-proximal, PAZAR, DoRothEA confidence D]; Fosl2, Jund [ENCODE-proximal]

Target: Tnfrsf12a
Identifier: G3V6F9